Coenzyme A biosynthesis in Leekyejoonella antrihumi

Class: Cofactor biosynthesis. Proteins placed by automatic annotation (unreviewed entries).

Sub-pathway: CoA from (R)-pantothenate
Step 1 of 5: pantothenate kinase (EC 2.7.1.33). Genes: coaA (FGL98_10810, A0A563E1X0)
  (R)-pantothenate + ATP = (R)-4'-phosphopantothenate + ADP + H(+) [RHEA:16373]
Step 3 of 5: phosphopantothenoylcysteine decarboxylase (EC 4.1.1.36); phosphopantothenate--cysteine ligase (CTP) (EC 6.3.2.5). Genes: coaBC (FGL98_15895, A0A563DX89)
  N-[(R)-4-phosphopantothenoyl]-L-cysteine + H(+) = (R)-4'-phosphopantetheine + CO2 [RHEA:16793]
  (R)-4'-phosphopantothenate + L-cysteine + CTP = N-[(R)-4-phosphopantothenoyl]-L-cysteine + CMP + diphosphate + H(+) [RHEA:19397]
Step 4 of 5: pantetheine-phosphate adenylyltransferase (EC 2.7.7.3). Genes: coaD (FGL98_22570, A0A563DSQ9)
  (R)-4'-phosphopantetheine + ATP + H(+) = 3'-dephospho-CoA + diphosphate [RHEA:19801]
Step 5 of 5: dephospho-CoA kinase (EC 2.7.1.24). Genes: coaE (FGL98_06905, A0A563E4H7)
  3'-dephospho-CoA + ATP = ADP + CoA + H(+) [RHEA:18245]
